Organism: Phyllostachys edulis
Source: MapMan bin assignment (PLAZA 5.0)

Genes assigned to this bin (7):
PH02Gene43414, PH02Gene21995, PH02Gene38118, PH02Gene13730, PH02Gene32310, PH02Gene16579, PH02Gene23859

MapMan bin: External stimuli response > temperature > cold response > cold-responsive protein kinase (CRPK)
Identifier: 26.4.3.3
Parent bin: External stimuli response > temperature > cold response
